# Cytoskeleton in muscle cells - Eutypa lata
KEGG pathway ela04820
Organism: Eutypa lata (Eukaryotes > Fungi > Ascomycetes > Sordariomycetes)
Derived from the reference map by orthology, which does not show that the pathway is active here.
Only part of this genome's gene assignments is listed here.
Class: Cellular Processes > Cell motility

[Genes]
  UCREL1_3787: putative amp deaminase protein [K01490; EC 3.5.4.6]
  UCREL1_3885: putative h k atpase alpha protein [K01539; EC 7.2.2.13]
  UCREL1_4680: putative enolase protein [K01689; EC 4.2.1.11]
  UCREL1_9657: hypothetical protein [K06237]
